A KEGG organism pathway
Organism: Neomoorella thermoacetica DSM 2955 (Prokaryotes > Bacteria > Clostridia > Neomoorella)
Projected from a reference pathway through KEGG orthologs, so not all of it need apply to this organism.

Reaction sequence 1
1. L-Arginine => Agmatine. L-Arginine <=> Agmatine + CO2 (R00566, EC 4.1.1.19). Catalysed by arginine decarboxylase: speA2 (MOTHA_c24060), speA1 (MOTHA_c00450).
2. Agmatine => Putrescine. Agmatine + H2O <=> Putrescine + Urea (R01157, EC 3.5.3.11). Catalysed by agmatinase: speB2 (MOTHA_c19230).
3. New starting compound: S-Adenosyl-L-methionine => S-Adenosylmethioninamine. S-Adenosyl-L-methionine + H+ <=> S-Adenosylmethioninamine + CO2 (R00178, EC 4.1.1.50). Catalysed by S-adenosylmethionine decarboxylase: speH (MOTHA_c13490).
4. S-Adenosylmethioninamine + Putrescine => Spermidine. S-Adenosylmethioninamine + Putrescine <=> 5'-Methylthioadenosine + Spermidine (R01920, EC 2.5.1.16). Catalysed by spermidine synthase: speE (MOTHA_c19240).

Reaction sequence 2
1. L-Glutamate => L-Glutamyl 5-phosphate. ATP + L-Glutamate <=> ADP + L-Glutamyl 5-phosphate (R00239, EC 2.7.2.11). Catalysed by glutamate 5-kinase: proB (MOTHA_c05990).
2. L-Glutamyl 5-phosphate => L-Glutamate 5-semialdehyde. L-Glutamate 5-semialdehyde + Orthophosphate + NADP+ <=> L-Glutamyl 5-phosphate + NADPH + H+ (R03313, EC 1.2.1.41). Catalysed by glutamate-5-semialdehyde dehydrogenase: proA (MOTHA_c06000).
3. L-Glutamate 5-semialdehyde <=> (S)-1-Pyrroline-5-carboxylate. L-Glutamate 5-semialdehyde <=> (S)-1-Pyrroline-5-carboxylate + H2O (R03314). Non-enzymatic.
4. (S)-1-Pyrroline-5-carboxylate <=> L-Proline. L-Proline + NADP+ <=> (S)-1-Pyrroline-5-carboxylate + NADPH + H+ (R01251, EC 1.5.1.2). Catalysed by pyrroline-5-carboxylate reductase: proC (MOTHA_c09000).

Further reactions
(S)-1-Pyrroline-5-carboxylate <=> L-Proline. L-Proline + NAD+ <=> (S)-1-Pyrroline-5-carboxylate + NADH + H+ (R01248, EC 1.5.1.2). Catalysed by pyrroline-5-carboxylate reductase: proC.
Putrescine => 4-Aminobutyraldehyde. Putrescine + 2-Oxoglutarate <=> 4-Aminobutyraldehyde + L-Glutamate (R01155, EC 2.6.1.82). Catalysed by putrescine aminotransferase: patA3 (MOTHA_c18820).
Creatinine <=> Creatine. Creatinine + H2O <=> Creatine (R01884, EC 3.5.2.10). Catalysed by creatinine amidohydrolase: crnA (MOTHA_c24130).
Creatinine => N-Methylhydantoin. Creatinine + H2O <=> N-Methylhydantoin + Ammonia (R02922, EC 3.5.4.21). Catalysed by cytosine/creatinine deaminase: atzC (MOTHA_c04850).
N-Methylhydantoin <=> N-Carbamoylsarcosine. ATP + N-Methylhydantoin + 2 H2O <=> ADP + Orthophosphate + N-Carbamoylsarcosine (R03187, EC 3.5.2.14). Catalysed by N-methylhydantoinase A: apc3 (MOTHA_c20850); N-methylhydantoinase B: apc4 (MOTHA_c20840).
L-1-Pyrroline-3-hydroxy-5-carboxylate => Hydroxyproline. Hydroxyproline + NAD+ <=> L-1-Pyrroline-3-hydroxy-5-carboxylate + NADH + H+ (R03291, EC 1.5.1.2). Catalysed by pyrroline-5-carboxylate reductase: proC.
L-1-Pyrroline-3-hydroxy-5-carboxylate => Hydroxyproline. Hydroxyproline + NADP+ <=> L-1-Pyrroline-3-hydroxy-5-carboxylate + NADPH + H+ (R03293, EC 1.5.1.2). Catalysed by pyrroline-5-carboxylate reductase: proC.
L-erythro-4-Hydroxyglutamate => (4R)-4-Hydroxy-2-oxoglutarate. L-erythro-4-Hydroxyglutamate + 2-Oxoglutarate <=> (4R)-4-Hydroxy-2-oxoglutarate + L-Glutamate (R05052, EC 2.6.1.1). Catalysed by aspartate aminotransferase: MOTHA_c15650, MOTHA_c20730.

This pathway is Arginine and proline metabolism - Neomoorella thermoacetica DSM 2955.
KEGG pathway mthz00330
Class: Metabolism > Amino acid metabolism

Modules complete in this genome
Polyamine biosynthesis, arginine => agmatine => putrescine => spermidine (M00133)
Proline biosynthesis, glutamate => proline (M00015)
